RNA biosynthesis > RNA polymerase II-dependent transcription > transcription co-activation > MEDIATOR complex > tail module > component MED16
Saccharum spontaneum, MapMan bin assignment (PLAZA 5.0)

Identifier: 15.3.4.4.3.6
Parent bin: RNA biosynthesis > RNA polymerase II-dependent transcription > transcription co-activation > MEDIATOR complex > tail module

Genes assigned to this bin (3):
- Sspon.01G0020610-2B
- Sspon.01G0060120-1D
- Sspon.01G0020610-1A
